Organism: Fragaria vesca
Source: MapMan bin assignment (PLAZA 5.0)

Steroid sulphotransferase (4):
FvH4_4g29330, FvH4_4g29331, FvH4_4g29332, FvH4_4g29333

Hydroxylase (1):
FvH4_1g03910

Acyltransferase (1):
FvH4_2g40900

MapMan bin: Phytohormone action > brassinosteroid > conjugation and degradation
Identifier: 11.3.3
Parent bin: Phytohormone action > brassinosteroid
Child terms with annotated genes: Phytohormone action > brassinosteroid > conjugation and degradation > steroid sulphotransferase (4); Phytohormone action > brassinosteroid > conjugation and degradation > brassinosteroid hydroxylase (CYP72B) (1); Phytohormone action > brassinosteroid > conjugation and degradation > brassinosteroid acyltransferase (PIZZA) (1)
